Organism: Pseudovibrio denitrificans. Proteins placed by automatic annotation (unreviewed entries).

Sub-pathway: malonyl-CoA from acetyl-CoA
Step 1 of 1: biotin carboxylase (EC 6.3.4.14). Genes: SAMN05444141_104265 (A0A1I7BSI3)
  N(6)-biotinyl-L-lysyl-[protein] + hydrogencarbonate + ATP = N(6)-carboxybiotinyl-L-lysyl-[protein] + ADP + phosphate + H(+) [RHEA:13501]
Step 1 of 1: acetyl-CoA carboxytransferase (EC 2.1.3.15). Genes: accA (SAMN05444141_10380, A0A1I7AHX0), accD (SAMN05444141_103332, A0A1I7ASS9)
  N(6)-carboxybiotinyl-L-lysyl-[protein] + acetyl-CoA = N(6)-biotinyl-L-lysyl-[protein] + malonyl-CoA [RHEA:54728]

Pathway: malonyl-CoA biosynthesis (lipid metabolism) in Pseudovibrio denitrificans.
